Lgals1
Organism: Mus musculus (translated from human by orthology)
Evidence: text mining, prediction, high-throughput screens or automatic expansion of pathway diagrams; not curated as such by hand
Identifier: P16045
Protein name: Galectin-1

Text-mined or predicted regulation:
- Tbp (TATA-box-binding protein) induces transcription of Lgals1 [ExTRI; PMID 11485989, 12612066, 16977311, 17620414, 17919657]
- Sp1 induces transcription of Lgals1 [ExTRI, GEREDB; PMID 10760565, 16105842, 9931450]
- Arnt (Aryl hydrocarbon receptor nuclear translocator) represses transcription of Lgals1 [GEREDB; PMID 20525878]
- Fosb (Protein FosB) induces transcription of Lgals1 [GEREDB; PMID 15861185]
- Id2 (DNA-binding protein inhibitor ID-2) induces transcription of Lgals1 [ExTRI; PMID 22899583]
- Jdp2 (Jun dimerization protein 2) induces transcription of Lgals1 [ExTRI; PMID 10085088]
- Nfkb1 (Nuclear factor NF-kappa-B p105 subunit) induces transcription of Lgals1 [IntAct, DoRothEA confidence D; PMID 21689853]
- Nrg1 induces transcription of Lgals1 [ExTRI; PMID 24025681]
- Tp53 (Cellular tumor antigen p53) induces transcription of Lgals1 [ExTRI; PMID 11313981]
- Tp63 (Tumor protein 63) induces transcription of Lgals1 [ExTRI; PMID 8811088]
- Transcription factors without a cited paper, each regulates transcription of Lgals1: Ctcf, Egr1, Ets1, Fos, Hnf4a, Tfap2c, Znf263 [PAZAR, DoRothEA confidence D]; E2f7 [JASPAR, ReMap, DoRothEA confidence C]; Myc [RegNetwork, TRED, DoRothEA confidence D]; Relb, Znf318 [ReMap, DoRothEA confidence D]